Organism: Streptomyces griseofuscus. Proteins placed by automatic annotation (unreviewed entries).

Sub-pathway: (4-hydroxyphenyl)pyruvate from prephenate (NAD(+) route)
Step 1 of 1: prephenate dehydrogenase (EC 1.3.1.12). Genes: CQW44_17800 (A0A3R8S1C5)
  prephenate + NAD(+) = 3-(4-hydroxyphenyl)pyruvate + CO2 + NADH [RHEA:13869]

Pathway: L-tyrosine biosynthesis (amino-acid biosynthesis) in Streptomyces griseofuscus.
